Menaquinone biosynthesis in Erpetoichthys calabaricus

Class: Quinol/quinone metabolism. Proteins placed by automatic annotation (unreviewed entries).

Member: 4-hydroxybenzoate polyprenyltransferase (EC 2.5.1.39). Genes: UBIAD1 (A0A8C4TAJ8)
  menadiol + (2E,6E,10E)-geranylgeranyl diphosphate = menaquinol-4 + diphosphate [RHEA:74083]
  all-trans-decaprenyl diphosphate + 4-hydroxybenzoate = 4-hydroxy-3-(all-trans-decaprenyl)benzoate + diphosphate [RHEA:44564]
